L-serine biosynthesis in Fontibacillus phaseoli

Class: Amino-acid biosynthesis. Proteins placed by automatic annotation (unreviewed entries).

Sub-pathway: L-serine from 3-phospho-D-glycerate
Step 1 of 3: phosphoglycerate dehydrogenase (EC 1.1.1.95); 2-oxoglutarate reductase (EC 1.1.1.399). Genes: DFP94_101821 (A0A369BRL0)
  (2R)-3-phosphoglycerate + NAD(+) = 3-phosphooxypyruvate + NADH + H(+) [RHEA:12641]
  (R)-2-hydroxyglutarate + NAD(+) = 2-oxoglutarate + NADH + H(+) [RHEA:49612]
Step 2 of 3: phosphoserine transaminase (EC 2.6.1.52). Genes: serC (DFP94_109117, A0A369B7A1)
  O-phospho-L-serine + 2-oxoglutarate = 3-phosphooxypyruvate + L-glutamate [RHEA:14329]
  4-(phosphooxy)-L-threonine + 2-oxoglutarate = (R)-3-hydroxy-2-oxo-4-phosphooxybutanoate + L-glutamate [RHEA:16573]
